Fatty acid biosynthesis in Cytobacillus dafuensis

Class: Lipid metabolism. Proteins placed by automatic annotation (unreviewed entries).

Member: beta-ketoacyl-[acyl-carrier-protein] synthase III (EC 2.3.1.180); branched-chain beta-ketoacyl-[acyl-carrier-protein] synthase (EC 2.3.1.300). Genes: fabH (FSZ17_08170, A0A5B8Z315)
  malonyl-[ACP] + acetyl-CoA + H(+) = 3-oxobutanoyl-[ACP] + CO2 + CoA [RHEA:12080]
  2-methylpropanoyl-CoA + malonyl-[ACP] + H(+) = 4-methyl-3-oxopentanoyl-[ACP] + CO2 + CoA [RHEA:42268]
  butanoyl-CoA + malonyl-[ACP] + H(+) = 3-oxohexanoyl-[ACP] + CO2 + CoA [RHEA:42248]
  3-methylbutanoyl-CoA + malonyl-[ACP] + H(+) = 5-methyl-3-oxohexanoyl-[ACP] + CO2 + CoA [RHEA:42272]
  hexanoyl-CoA + malonyl-[ACP] + H(+) = 3-oxooctanoyl-[ACP] + CO2 + CoA [RHEA:42256]
  propanoyl-CoA + malonyl-[ACP] + H(+) = 3-oxopentanoyl-[ACP] + CO2 + CoA [RHEA:42244]
  (2S)-2-methylbutanoyl-CoA + malonyl-[ACP] + H(+) = (4S)-4-methyl-3-oxohexanoyl-[ACP] + CO2 + CoA [RHEA:42276]
  pentanoyl-CoA + malonyl-[ACP] + H(+) = 3-oxoheptanoyl-[ACP] + CO2 + CoA [RHEA:42252]
  heptanoyl-CoA + malonyl-[ACP] + H(+) = 3-oxononanoyl-[ACP] + CO2 + CoA [RHEA:42260]
Member: 3-oxoacyl-[acyl-carrier-protein] reductase (EC 1.1.1.100). Genes: fabG (FSZ17_07920, A0A5B8Z2W6), fabG (FSZ17_09680, A0A5B8Z330)
  a (3R)-hydroxyacyl-[ACP] + NADP(+) = a 3-oxoacyl-[ACP] + NADPH + H(+) [RHEA:17397]
Member: beta-ketoacyl-[acyl-carrier-protein] synthase I (EC 2.3.1.41); beta-ketoacyl-[acyl-carrier-protein] synthase II (EC 2.3.1.179). Genes: fabF (FSZ17_08175, A0A5B8Z2R4)
  a fatty acyl-[ACP] + malonyl-[ACP] + H(+) = a 3-oxoacyl-[ACP] + holo-[ACP] + CO2 [RHEA:22836]
  (9Z)-hexadecenoyl-[ACP] + malonyl-[ACP] + H(+) = 3-oxo-(11Z)-octadecenoyl-[ACP] + holo-[ACP] + CO2 [RHEA:55040]
Other members. Genes: acpP (FSZ17_09685, A0A5B8Z5Q9), accB (FSZ17_15725, A0A5B8Z698), FSZ17_20155 (A0A5B8ZCD1)
